Organism: Riptortus pedestris. Proteins placed by automatic annotation (unreviewed entries).

Member: UTP--glucose-1-phosphate uridylyltransferase (EC 2.7.7.9). Genes: R4WTZ9
  alpha-D-glucose 1-phosphate + UTP + H(+) = UDP-alpha-D-glucose + diphosphate [RHEA:19889]

Pathway: glycogen biosynthesis (glycan biosynthesis) in Riptortus pedestris.
